Protein lipoylation via endogenous pathway in Aspergillus transmontanensis

Class: Protein modification. Proteins placed by automatic annotation (unreviewed entries).

Sub-pathway: protein N(6)-(lipoyl)lysine from octanoyl-[acyl-carrier-protein]
Step 2 of 2: lipoyl synthase (EC 2.8.1.8). Genes: BDV41DRAFT_467768 (A0A5N6VK69)
  [[Fe-S] cluster scaffold protein carrying a second [4Fe-4S](2+) cluster] + N(6)-octanoyl-L-lysyl-[protein] + 2 oxidized [2Fe-2S]-[ferredoxin] + 2 S-adenosyl-L-methionine + 4 H(+) = [[Fe-S] cluster scaffold protein] + N(6)-[(R)-dihydrolipoyl]-L-lysyl-[protein] + 4 Fe(3+) + 2 hydrogen sulfide + 2 5'-deoxyadenosine + 2 L-methionine + 2 reduced [2Fe-2S]-[ferredoxin] [RHEA:16585]

Not placed at a step:
Other members. Genes: BDV41DRAFT_567805 (A0A5N6VKB8)
